Biosynthesis of siderophore group nonribosomal peptides - Pectobacterium versatile
KEGG pathway pvz01053
Organism: Pectobacterium versatile (Prokaryotes > Bacteria > Enterobacteria > Pectobacterium)
Derived from the reference map by orthology, which does not show that the pathway is active here.
Class: Metabolism > Metabolism of terpenoids and polyketides

Reactions
- Chorismate <=> Isochorismate (R01717, EC 5.4.4.2). Catalysed by isochorismate synthase: entC (OA04_05590); menaquinone-specific isochorismate synthase: menF (OA04_12660).
- Isochorismate => (2S,3S)-2,3-Dihydro-2,3-dihydroxybenzoate. Isochorismate + H2O <=> (2S,3S)-2,3-Dihydro-2,3-dihydroxybenzoate + Pyruvate (R03037, EC 3.3.2.1). Catalysed by bifunctional isochorismate lyase / aryl carrier protein: entB (OA04_05610).
- (2S,3S)-2,3-Dihydro-2,3-dihydroxybenzoate => 2,3-Dihydroxybenzoate. (2S,3S)-2,3-Dihydro-2,3-dihydroxybenzoate + NAD+ <=> 2,3-Dihydroxybenzoate + NADH + H+ (R01505, EC 1.3.1.28). Catalysed by 2,3-dihydro-2,3-dihydroxybenzoate dehydrogenase: entA (OA04_05630).
- 2,3-Dihydroxybenzoate => Enterochelin. 6 ATP + 3 2,3-Dihydroxybenzoate + 3 L-Serine <=> Enterochelin + 6 AMP + 6 Diphosphate (R07644, EC 6.3.2.14). Catalysed by bifunctional isochorismate lyase / aryl carrier protein: entB; enterobactin synthetase component D / holo-[acyl-carrier protein] synthase: entD (OA04_05560); 2,3-dihydroxybenzoate---[aryl-carrier protein] ligase: entE (OA04_05600).
